EMBL GEMs Prochlorococcus marinus str MIT 9107: genome-scale metabolic model of Prochlorococcus marinus str MIT 9107
Built automatically with CarveMe from the RefSeq genome (Machado et al. 2018, PMID 30192979).

The model has 849 reactions, 684 metabolites and 376 genes. Metabolites by compartment: cytosol 545, periplasm 75, extracellular space 64.
The model file names no subsystems; reactions are grouped by the subsystem or pathway that their identifiers have in BiGG, VMH, KEGG or MetaCyc, so a group may be only a fragment of its pathway.

Subsystems (reactions, genes):
- Cofactor and Prosthetic Group Biosynthesis: 94, 70
- Cell Envelope Biosynthesis: 92, 25
- Glycerophospholipid metabolism: 76, 7
- Exchange and demand reactions: 68, 0
- Nucleotide Salvage Pathway: 54, 22
- Transport, Inner Membrane: 43, 9
- Alternate Carbon Metabolism: 29, 20
- Transport: 28, 5
- Purine and Pyrimidine Biosynthesis: 25, 19
- Arginine and proline metabolism: 23, 21
- Glycolysis / Gluconeogenesis: 20, 20
- Tyrosine, Tryptophan, and Phenylalanine Metabolism: 19, 21
- Transport, Outer Membrane Porin: 18, 1
- Valine, leucine, and isoleucine metabolism: 16, 10
- Transport, extracellular: 14, 2
- Methionine Metabolism: 14, 9
- Inorganic Ion Transport and Metabolism: 12, 16
- Folate Metabolism: 11, 9
- Pentose phosphate pathway: 11, 8
- Cysteine Metabolism: 10, 13
- Histidine metabolism: 10, 10
- Oxidative Phosphorylation: 10, 10
- Threonine and Lysine Metabolism: 9, 9
- Citric Acid Cycle: 8, 6
- Reactions with no subsystem: 8, 7
- Glycine and Serine Metabolism: 7, 5
- Membrane Lipid Metabolism: 6, 7
- Vitamins and Cofactor Biosynthesis: 6, 5
- Nitrogen metabolism: 5, 3
- Pyruvate metabolism: 4, 3
- Pyrimidine metabolism: 4, 3
- Amino acids and related molecules: 4, 2
- Riboflavin metabolism: 3, 4
- Lysine biosynthesis: 3, 0
- Alanine and Aspartate Metabolism: 3, 4
- Terpenoid backbone biosynthesis: 3, 2
- Fatty Acid Metabolism: 3, 0
- Photosynthesis: 3, 2
- Galactose metabolism: 3, 0
- Glycine, serine, alanine, and threonine metabolism: 3, 2
- Methylglyoxal Metabolism: 3, 1
- Anaplerotic Reactions: 3, 4
- Coenzymes and prosthetic groups: 3, 2
- Glycerolipid metabolism: 2, 2
- Purine metabolism: 2, 1
- Aromatic Compound degradation: 2, 0
- Folate biosynthesis: 2, 2
- Polyprenyl Metabolism: 2, 1
- Glyoxylate and dicarboxylate metabolism: 2, 1
- Calvin cycle/Pentose phosphate pathway: 2, 0
- Central Metabolism: 2, 3
- Sugar Metabolism: 2, 0
- Biomass and maintenance functions: 2, 3
- Amino Acid Metabolism: 2, 2
- Gluconeogenesis: 2, 2
- Pentose and glucuronate interconversions: 2, 0
- Ubiquinone and other terpenoid-quinone biosynthesis: 1, 1
- Thiamine metabolism: 1, 1
- IMP Biosynthesis: 1, 2
- Murein Recycling: 1, 1
- Alternate Carbon and Nitrogen source, Amines and Polyamines Metabolism: 1, 0
- Other Amino Acid Metabolism: 1, 1
- Nucleotide Metabolism: 1, 1
- UTP/CTP de novo Synthesis: 1, 1
- Fatty acid activation: 1, 1
- Glycine, serine and threonine metabolism: 1, 1
- One carbon pool by folate: 1, 0
- Glutamate metabolism: 1, 1
- Glyoxylate Metabolism: 1, 1
- Glutathione metabolism: 1, 1
- Butanoate metabolism: 1, 0
- Transport, Outer Membrane: 1, 0
- Respiratory chain: 1, 0
- Starch and sucrose metabolism: 1, 1
- Fructose and mannose metabolism: 1, 1
- NAD Metabolism: 1, 2
- TCA cycle: 1, 1
- Respiration: 1, 1
- Nucleotides and nucleic acids: 1, 1
- Carbon fixation: 1, 2
- Nucleotides: 1, 1
- Glycogen and sucrose metabolism: 1, 1
- Oxidoreduction of electron transfer metabolites: 1, 0
- Sulfur metabolism: 1, 0
- Sulfur Cysteine and methionine metabolism: 1, 1
- Lipopolysaccharide biosynthesis: 1, 1
- Cofactor and Prosthetic Group Metabolism: 1, 1
- UREA CYCLE: 1, 7

Biomass reaction Biomass reaction: 0.000215957 10-Formyltetrahydrofolate + 0.497466 L-Alanine + 0.000215957 S-Adenosyl-L-methionine + 0.286451 L-Arginine + 0.233442 L-Asparagine + 0.233442 L-Aspartate + 52.4155 ATP + 0.00504062 Calcium + 0.00504062 Chloride + 0.000557809 Coenzyme A + 9.68419e-05 Co2+ + 0.129292 CTP + 0.000686609 Cu2+ + 0.0886878 L-Cysteine + 0.0253397 DATP + 0.0261638 DCTP + 0.0261638 DGTP + 0.0253397 DTTP + 0.000215957 Flavin adenine dinucleotide oxidized + 0.00650293 Fe2+ + 0.00756142 Fe3+ + 0.254849 L-Glutamine + 0.254849 L-Glutamate + 0.59329 Glycine + 0.208303 GTP + 47.0666 H2O + 0.0917461 L-Histidine + 0.281354 L-Isoleucine + 0.189029 Potassium + 0.436303 L-Leucine + 0.332324 L-Lysine + 0.148832 L-Methionine + 0.00840103 Magnesium + 0.000215957 5,10-Methylenetetrahydrofolate + 0.000669178 Mn2+ + 9.68419e-05 Menaquinol 8 + 0.00177318 Nicotinamide adenine dinucleotide + 0.000432883 Nicotinamide adenine dinucleotide phosphate + 0.179414 L-Phenylalanine + 0.214074 L-Proline + 0.000215957 Pyridoxal 5'-phosphate + 0.000215957 Riboflavin + 0.208977 L-Serine + 0.004201 Sulfate + 0.000215957 5,6,7,8-Tetrahydrofolate + 0.000215957 Thiamine diphosphate + 0.245675 L-Threonine + 0.0550478 L-Tryptophan + 0.133541 L-Tyrosine + 0.0968419 Undecaprenyl-diphospho-N-acetylmuramoyl-(N-acetylglucosamine)-L-ala-D-glu-meso-2,6-diaminopimeloyl-D-ala-D-ala + 0.139553 UTP + 0.409798 L-Valine + 0.000330231 Zinc => 52.2462 ADP + 52.2462 H+ + 52.242 Phosphate + 0.749462 Diphosphate